AGORA2 Methylobacterium mesophilicum SR1 6 6: Reactions with no subsystem
Organism: Methylobacterium mesophilicum SR1 6 6
1 reaction.

reaction | equation | compartment | EC | gene rule | PMID
biomass505 | 0.0030965 10-Formyltetrahydrofolate + 0.0030965 2-Demethylmenaquinone 8 + 0.0030965 5-Methyltetrahydrofolate + 0.0030965 acyl carrier protein + 0.025011 Peptidoglycan polymer (n subunits) + 0.0030965 Adenosylcobalamin + 0.42793 L-alanine + 0.0030965 S-Adenosyl-L-methionine + 0.2467 L-arginine + 0.20083 L-asparagine + 0.20083 L-aspartate + 40.1102 ATP + 0.0030965 calcium(2+) + 0.0030965 Chloride + 0.010648 cardiolipin (tetraoctadecanoyl, n-C18:0) + 0.010648 cardiolipin (14-methyl-hexadecanoyl, anteiso-C17) + 0.010648 cardiolipin (15-methyl-hexadecanoyl, iso-C17) + 0.0030965 CoA + 0.0030965 Co2+ + 0.025011 core oligosaccharide lipid A + 0.084104 CTP + 0.0030965 Cu2+ + 0.076146 L-cysteine + 0.0097792 dATP + 0.022256 dCTP + 0.022256 dGTP + DNA replication + 0.02504 dTDP-L-rhamnose + 0.0097792 dTTP + 0.0030965 FAD + 0.0030965 Fe2+ + 0.0030965 Fe3+ + 0.21909 L-glutamine + 0.21909 L-glutamate + 0.50987 Glycine + 0.0030965 Reduced glutathione + 0.13541 GTP + 35.5403 H2O + 0.079264 L-histidine + 0.2418 L-isoleucine + 0.0030965 potassium + 0.02504 KDO(2)-lipid IV(A) with laurate + 0.37539 L-leucine + 0.28544 L-lysine + 0.1278 L-methionine + 0.0030965 magnesium + 0.0030965 Mn2+ + 0.0030965 Menaquinone 8 + 0.0030965 NAD+ + 0.0030965 NADP+ + 0.010648 phosphatidylethanolamine (dioctadecanoyl, n-C18:0) + 0.010648 Phosphatidylethanolamine (14-methyl-hexadecanoyl, anteiso-C17) + 0.010648 Phosphatidylethanolamine (15-methyl-hexadecanoyl, iso-C17) + 0.010648 Phosphatidylglycerol (dioctadecanoyl, n-C18:0) + 0.010648 Phosphatidylglycerol (14-methyl-hexadecanoyl, anteiso-C17) + 0.010648 Phosphatidylglycerol (15-methyl-hexadecanoyl, iso-C17) + 0.15452 L-phenylalanine + 0.0030965 Protoheme + 0.18435 L-proline + Protein biosynthesis + 0.0030965 Putrescine + 0.0030965 Pyridoxal 5-phosphate + 0.0030965 Ubiquinone-8 + 0.0030965 Riboflavin + RNA transcription + 0.17946 L-serine + 0.0030965 Siroheme + 0.0030965 sulfate + 0.0030965 Spermidine + 0.0030965 5,6,7,8-Tetrahydrofolate + 0.0030965 Thiamine diphosphate + 0.21107 L-threonine + 0.047202 L-tryptophan + 0.12068 L-tyrosine + 0.025011 Undecaprenyl diphosphate + 0.090832 UTP + 0.35223 L-valine + 0.0030965 Zinc -> 0.025011 Peptidoglycan polymer (n-1 subunits) + 40 ADP + 0.0030965 apoprotein + Produced biomass + 0.0030965 Cobinamide + 0.0030965 5,6-Dimethylbenzimidazole + 40 H+ + 39.9969 phosphate + 0.48459 Diphosphate | cytoplasm | - | - | -